# Allograft rejection - Equus przewalskii (Przewalski's horse)
KEGG pathway epz05330
Organism: Equus przewalskii (Przewalski's horse) (Eukaryotes > Animals > Mammals > Perissodactyla)
Genes are placed on KEGG's reference pathway by orthology. The organism may not use every step.
Class: Human Diseases > Immune disease

Interactions and regulation (reference wiring, genes placed by orthology):
Key: -> activation, -| inhibition, => induced expression, =| repressed expression, --- binding, -+- dissociation, ..> indirect effect, -/- lost interaction, ... state change.
103541162 [MHC1] group (103541162 [MHC1], 103542270 [MHC1], 103542271 [MHC1], 103543990 [MHC1], 103544101 [MHC1], 103544108 [MHC1], 103544263 [MHC1], 103544779 [MHC1], 103544893 [MHC1], 103544915 [MHC1], 103544987 [MHC1], 103545234 [MHC1], 103545236 [MHC1], 103545593 [MHC1], 103545651 [MHC1], 103545664 [MHC1], 103545683 [MHC1], 103545903 [MHC1], 103545933 [MHC1], 103567269 [MHC1], 139077457 [MHC1], 139077470 [MHC1]) -> 103541108 [TRAV] group (103541108 [TRAV], 103567401 [TRAV], 103542083 [TRBV], 103564100 [TRBV])
CD80/CD86 -> CD28
FASLG -> FAS
103540140 [MHC2] group (103540140 [MHC2], 103540141 [MHC2], 103540143 [MHC2], 103540328 [MHC2], 103540329 [MHC2], 103541526 [MHC2], 103542554 [MHC2], 103543091 [MHC2], 103543208 [MHC2], 103543209 [MHC2], 103543619 [MHC2], 103543620 [MHC2], 103544254 [MHC2], 103544529 [MHC2], 103544628 [MHC2], 103544948 [MHC2], 103545294 [MHC2], 103545626 [MHC2], 103545652 [MHC2], 103545686 [MHC2]) -> 103541108 [TRAV] group
CD40LG -> CD40
103562621 [IGH]/103562625 [IGH] --- 103542270 [MHC1] group (103541162 [MHC1], 103542270 [MHC1], 103542271 [MHC1], 103543990 [MHC1], 103544101 [MHC1], 103544108 [MHC1], 103544263 [MHC1], 103544779 [MHC1], 103544893 [MHC1], 103544915 [MHC1], 103544987 [MHC1], 103545234 [MHC1], 103545236 [MHC1], 103545593 [MHC1], 103545651 [MHC1], 103545664 [MHC1], 103545683 [MHC1], 103545903 [MHC1], 103545933 [MHC1], 103567269 [MHC1], 139077457 [MHC1], 139077470 [MHC1], 103540140 [MHC2], 103540141 [MHC2], 103540143 [MHC2], 103540328 [MHC2], 103540329 [MHC2], 103541526 [MHC2], 103542554 [MHC2], 103543091 [MHC2], 103543208 [MHC2], 103543209 [MHC2], 103543619 [MHC2], 103543620 [MHC2], 103544254 [MHC2], 103544529 [MHC2], 103544628 [MHC2], 103544948 [MHC2], 103545294 [MHC2], 103545626 [MHC2], 103545652 [MHC2], 103545686 [MHC2])

Genes:
103544385: granzyme B-like [K01353; EC 3.4.21.79]
103561488: granzyme H-like [K01353; EC 3.4.21.79]
TNF (103562469): tumor necrosis factor [K03156]
CD40 (103551918): CD40 molecule [K03160]
CD40LG (103541553): CD40 ligand [K03161]
FASLG (103554252): Fas ligand [K04389]
FAS (103558124): Fas cell surface death receptor [K04390]
IFNG (103559339): interferon gamma [K04687]
IL12A (103562911): interleukin 12A [K05406]
CD80 (103547416): CD80 molecule [K05412]
CD86 (103548423): CD86 molecule [K05413]
IL12B (103547779): interleukin 12B [K05425]
IL5 (103563197): interleukin 5 [K05428]
IL2 (103557874): interleukin 2 [K05429]
IL4 (103563367): interleukin 4 [K05430]
IL10 (103541620): interleukin 10 [K05443]
CD28 (103557389): CD28 molecule [K06470]
103541162: class I histocompatibility antigen, Gogo-B*0102 alpha chain-like isoform X1 [K06751]
103542270: HLA class I histocompatibility antigen [K06751]
103542271: popy class I histocompatibility antigen [K06751]
103543990: patr class I histocompatibility antigen [K06751]
103544101: class I histocompatibility antigen [K06751]
103544108: saoe class I histocompatibility antigen [K06751]
103544263: HLA class I histocompatibility antigen [K06751]
103544779: class I histocompatibility antigen [K06751]
103544893: HLA class I histocompatibility antigen [K06751]
103544915: patr class I histocompatibility antigen [K06751]
103544987: HLA class I histocompatibility antigen [K06751]
103545234: patr class I histocompatibility antigen, A-2 alpha chain-like isoform X1 [K06751]
103545236: saoe class I histocompatibility antigen [K06751]
103545593: saoe class I histocompatibility antigen [K06751]
103545651: HLA class I histocompatibility antigen, A alpha chain-like isoform X1 [K06751]
103545664: saoe class I histocompatibility antigen, A alpha chain-like isoform X1 [K06751]
103545683: DLA class I histocompatibility antigen [K06751]
103545903: DLA class I histocompatibility antigen [K06751]
103545933: HLA class I histocompatibility antigen [K06751]
103567269: HLA class I histocompatibility antigen [K06751]
139077457: patr class I histocompatibility antigen, A-2 alpha chain-like [K06751]
139077470: LOW QUALITY PROTEIN: class I histocompatibility antigen, Gogo-B*0201 alpha chain-like [K06751]
103540140: HLA class II histocompatibility antigen [K06752]
103540141: HLA class II histocompatibility antigen [K06752]
103540143: HLA class II histocompatibility antigen [K06752]
103540328: HLA class II histocompatibility antigen [K06752]
103540329: boLa class II histocompatibility antigen [K06752]
103541526: HLA class II histocompatibility antigen [K06752]
103542554: H-2 class II histocompatibility antigen [K06752]
103543091: DLA class II histocompatibility antigen [K06752]
103543208: mamu class II histocompatibility antigen [K06752]
103543209: DLA class II histocompatibility antigen, DR-1 beta chain-like [K06752]
103543619: HLA class II histocompatibility antigen [K06752]
103543620: HLA class II histocompatibility antigen, DQ alpha 2 chain-like [K06752]
103544254: boLa class II histocompatibility antigen [K06752]
103544529: HLA class II histocompatibility antigen [K06752]
103544628: HLA class II histocompatibility antigen [K06752]
103544948: SLA class II histocompatibility antigen [K06752]
103545294: HLA class II histocompatibility antigen [K06752]
103545626: HLA class II histocompatibility antigen [K06752]
103545652: LOW QUALITY PROTEIN: DLA class II histocompatibility antigen, DR-1 beta chain-like [K06752]
103545686: H-2 class II histocompatibility antigen [K06752]
103562621: putative V-set and immunoglobulin domain-containing protein 7 [K06856]
103562625: uncharacterized LOC103562625 [K06856]
PRF1 (103566222): perforin 1 [K07818]
103541108: uncharacterized LOC103541108 [K10784]
103567401: T cell receptor alpha chain V region [K10784]
103542083: uncharacterized LOC103542083 [K10785]
103564100: uncharacterized LOC103564100 [K10785]
